Organism: Marmota marmota marmota. Proteins placed by automatic annotation (unreviewed entries).

Member: adenylyl-sulfate kinase (EC 2.7.1.25); sulfate adenylyltransferase (EC 2.7.7.4). Genes: PAPSS1 (A0A8C5ZAC5)
  adenosine 5'-phosphosulfate + ATP = 3'-phosphoadenylyl sulfate + ADP + H(+) [RHEA:24152]
  sulfate + ATP + H(+) = adenosine 5'-phosphosulfate + diphosphate [RHEA:18133]
Other members. Genes: PAPSS2 (A0A8C5ZVK5)

Pathway: sulfate assimilation (sulfur metabolism) in Marmota marmota marmota.
